Fatty acid activation in Marinospirillum insulare DSM 21763
Subsystem of EMBL GEMs Marinospirillum insulare DSM 21763, a genome-scale metabolic model of Marinospirillum insulare DSM 21763. It holds 3 reactions and 2 genes.
The model file names no subsystems; reactions are grouped by the subsystem or pathway that their identifiers have in BiGG, VMH, KEGG or MetaCyc, so a group may be only a fragment of its pathway.

1. Fatty acid  CoA ligase  hexadecanoate (FACOAL160), EC 6.2.1.3
   ATP + CoA + Hexadecanoate (n-C16:0) => AMP + Palmitoyl-CoA (n-C16:0CoA) + Diphosphate  (cytosol)
   Genes: WP_027851287.1 or WP_036239482.1

2. Fatty acid  CoA ligase  hexadecenoate (FACOAL161)
   ATP + CoA + Hexadecenoate (n-C16:1) => AMP + Hexadecenoyl-CoA (n-C16:1CoA) + Diphosphate  (cytosol)
   Genes: WP_027851287.1 or WP_036239482.1

3. Fatty acid  CoA ligase  octadecenoate (FACOAL181)
   ATP + CoA + Octadecenoate (n-C18:1) => AMP + Octadecenoyl-CoA (n-C18:1CoA) + Diphosphate  (cytosol)
   Genes: WP_027851287.1 or WP_036239482.1

Genes: WP_027851287.1, WP_036239482.1